# Protein biosynthesis > ribosome biogenesis > small ribosomal subunit (SSU) > SSU processome > pre-40S ribosomal subunit nuclear assembly

Organism: Solanum tuberosum
Source: MapMan bin assignment (Mercator4 v7, UniTato)

Protein biosynthesis > ribosome biogenesis > small ribosomal subunit (SSU) > SSU processome > pre-40S ribosomal subunit nuclear assembly > MPP10 module (4):
- Soltu.DM.03G026590
- Soltu.DM.11G020320
- Soltu.DM.01G003080
- Soltu.DM.02G030510

Protein biosynthesis > ribosome biogenesis > small ribosomal subunit (SSU) > SSU processome > pre-40S ribosomal subunit nuclear assembly > UtpA module (11):
Soltu.DM.03G030470, Sotub07g023180, Soltu.DM.03G014620, Soltu.DM.02G003150, Soltu.DM.12G014800, PGSC0003DMG400036093, Soltu.DM.05G001770, Soltu.DM.12G006260, Soltu.DM.04G032420, Soltu.DM.01G038670, Soltu.DM.07G028370

Protein biosynthesis > ribosome biogenesis > small ribosomal subunit (SSU) > SSU processome > pre-40S ribosomal subunit nuclear assembly > UtpB module (11):
- Soltu.DM.03G020580
- Soltu.DM.09G008590
- Soltu.DM.10G007830
- Soltu.DM.02G004160
- Soltu.DM.10G027170
- Soltu.DM.03G030470
- Soltu.DM.09G005060
- Soltu.DM.01G026970
- Soltu.DM.03G034630
- Soltu.DM.06G026120
- Soltu.DM.09G005020

Protein biosynthesis > ribosome biogenesis > small ribosomal subunit (SSU) > SSU processome > pre-40S ribosomal subunit nuclear assembly > UtpC module (3):
Soltu.DM.02G025100 Soltu.DM.02G030200 Soltu.DM.03G006540

Protein biosynthesis > ribosome biogenesis > small ribosomal subunit (SSU) > SSU processome > pre-40S ribosomal subunit nuclear assembly > RNA stabilisation (13):
- Soltu.DM.03G010420
- Soltu.DM.02G012950
- Soltu.DM.09G029440
- Soltu.DM.09G029460
- Soltu.DM.07G025930
- Soltu.DM.05G001110
- Soltu.DM.01G036780
- Sotub01g035130
- Soltu.DM.06G032920
- Soltu.DM.10G018110
- Soltu.DM.01G036850
- Soltu.DM.09G029450
- Soltu.DM.07G022600

Protein biosynthesis > ribosome biogenesis > small ribosomal subunit (SSU) > SSU processome > pre-40S ribosomal subunit nuclear assembly > structural assembly support (4):
Soltu.DM.11G025500, Soltu.DM.11G025370, Soltu.DM.05G023220, Soltu.DM.10G027980

Protein biosynthesis > ribosome biogenesis > small ribosomal subunit (SSU) > SSU processome > pre-40S ribosomal subunit nuclear assembly > pre-40S particle formation (5):
Soltu.DM.09G007340, Soltu.DM.07G020200, Soltu.DM.01G034810, Soltu.DM.01G035940, Soltu.DM.05G004770

Identifier: 17.1.3.2.2
Parent bin: Protein biosynthesis > ribosome biogenesis > small ribosomal subunit (SSU) > SSU processome
Child terms with annotated genes: Protein biosynthesis > ribosome biogenesis > small ribosomal subunit (SSU) > SSU processome > pre-40S ribosomal subunit nuclear assembly > MPP10 module (4); Protein biosynthesis > ribosome biogenesis > small ribosomal subunit (SSU) > SSU processome > pre-40S ribosomal subunit nuclear assembly > UtpA module (11); Protein biosynthesis > ribosome biogenesis > small ribosomal subunit (SSU) > SSU processome > pre-40S ribosomal subunit nuclear assembly > UtpB module (11); Protein biosynthesis > ribosome biogenesis > small ribosomal subunit (SSU) > SSU processome > pre-40S ribosomal subunit nuclear assembly > UtpC module (3); Protein biosynthesis > ribosome biogenesis > small ribosomal subunit (SSU) > SSU processome > pre-40S ribosomal subunit nuclear assembly > RNA stabilisation (13); Protein biosynthesis > ribosome biogenesis > small ribosomal subunit (SSU) > SSU processome > pre-40S ribosomal subunit nuclear assembly > structural assembly support (4); Protein biosynthesis > ribosome biogenesis > small ribosomal subunit (SSU) > SSU processome > pre-40S ribosomal subunit nuclear assembly > pre-40S particle formation (5)
